Organism: Marchantia polymorpha
Source: MapMan bin assignment (MapMan store resource 538)

Genes assigned to this bin (1):
- mapoly0061s0139

MapMan bin: Multi-process regulation > circadian clock system > transcriptional coregulator (CSU4) of CCA1 activity
Identifier: 27.1.2
Parent bin: Multi-process regulation > circadian clock system
